Sphingolipid metabolism in Marchantia polymorpha subsp. ruderalis

Class: Lipid metabolism. Proteins placed by automatic annotation (unreviewed entries).

Member: serine C-palmitoyltransferase (EC 2.3.1.50). Genes: AXG93_2016s1170 (A0A176VWQ4)
  L-serine + hexadecanoyl-CoA + H(+) = 3-oxosphinganine + CO2 + CoA [RHEA:14761]
Other members. Genes: AXG93_3506s1260 (A0A176VMA4), AXG93_1502s1130 (A0A176WEG0)
